# Fructose and mannose metabolism - Nicotiana tomentosiformis
KEGG pathway nto00051
Organism: Nicotiana tomentosiformis (Eukaryotes > Plants > Eudicots > Nightshade family)
The steps and any description are KEGG's general ones. This genome's genes are matched to them by orthology.
Class: Metabolism > Carbohydrate metabolism

## GDP-Man biosynthesis, Man => GDP-Man (module M01015, complete in this genome)
Step 1: D-Mannose => D-Mannose 6-phosphate. ATP + D-Mannose <=> ADP + D-Mannose 6-phosphate (R01326, EC 2.7.1.1). Catalysed by hexokinase: 104117042, 104100202, 104113874, 104114026, 104097075, 104100898.
Step 2: D-Mannose 6-phosphate <=> D-Mannose 1-phosphate (R01818, EC 5.4.2.8). Catalysed by phosphomannomutase: 104102334, 104112561.
Step 3: D-Mannose 1-phosphate => GDP-mannose. GTP + D-Mannose 1-phosphate <=> Diphosphate + GDP-mannose (R00885, EC 2.7.7.13). Catalysed by mannose-1-phosphate guanylyltransferase: 104089412, 104089423, 104090762, 104096959, 104102753.

## GDP-L-Fuc biosynthesis, GDP-Man => GDP-L-Fuc (module M01016, complete in this genome)
Step 1: GDP-mannose => GDP-4-dehydro-6-deoxy-D-mannose. GDP-mannose <=> GDP-4-dehydro-6-deoxy-D-mannose + H2O (R00888, EC 4.2.1.47). Catalysed by GDPmannose 4,6-dehydratase: 104086367, 104105395.
Step 2: GDP-4-dehydro-6-deoxy-D-mannose => GDP-L-fucose. GDP-L-fucose + NADP+ <=> GDP-4-dehydro-6-deoxy-D-mannose + NADPH + H+ (R05692, EC 1.1.1.271). Catalysed by GDP-L-fucose synthase: 104110540.

## Further reactions
* D-Fructose 6-phosphate <=> D-Mannose 6-phosphate. D-Mannose 6-phosphate <=> D-Fructose 6-phosphate (R00772, EC 5.3.1.8). Catalysed by mannose-6-phosphate isomerase: 104091434, 104110589, 104088552.
* D-Fructose => D-Fructose 6-phosphate. ATP + D-Fructose <=> ADP + D-Fructose 6-phosphate (R00760, EC 2.7.1.1, 2.7.1.4). Catalysed by hexokinase: 104117042, 104100202, 104113874, 104114026, 104097075, 104100898; fructokinase: 104116257, 104099662, 104097239, 104103656, 104110891.
* D-Fructose 6-phosphate => D-Fructose 1,6-bisphosphate. ATP + D-Fructose 6-phosphate <=> ADP + D-Fructose 1,6-bisphosphate (R00756, EC 2.7.1.11). Catalysed by 6-phosphofructokinase 1: 104086233, 104095003, 104098423, 104110053, 104097873, 104106684.
* D-Fructose 1,6-bisphosphate => D-Fructose 6-phosphate. D-Fructose 1,6-bisphosphate + H2O <=> D-Fructose 6-phosphate + Orthophosphate (R00762, EC 3.1.3.11). Catalysed by fructose-1,6-bisphosphatase I: 104113724, 104090701, 104100712, 104116958, 104116960, 104101614.
* D-Fructose 6-phosphate <=> D-Fructose 1,6-bisphosphate. Diphosphate + D-Fructose 6-phosphate <=> Orthophosphate + D-Fructose 1,6-bisphosphate (R00764, EC 2.7.1.90). Catalysed by diphosphate-dependent phosphofructokinase: 104112542, 104102131, 104104211, 104101708.
* D-Fructose 1,6-bisphosphate <=> D-Glyceraldehyde 3-phosphate. D-Fructose 1,6-bisphosphate <=> Glycerone phosphate + D-Glyceraldehyde 3-phosphate (R01068, EC 4.1.2.13). Catalysed by fructose-bisphosphate aldolase, class I: 104106960, 104113388, 104089017, 104110146, 104112681, 104089863, 104121119, 104095422.
* D-Glyceraldehyde 3-phosphate <=> Glycerone phosphate (R01015, EC 5.3.1.1). Catalysed by triosephosphate isomerase (TIM): 104113764, 104085551, 104087877, 104104326.
* beta-D-Fructose 2,6-bisphosphate => D-Fructose 6-phosphate. beta-D-Fructose 2,6-bisphosphate + H2O <=> D-Fructose 6-phosphate + Orthophosphate (R00763, EC 3.1.3.46). Catalysed by 6-phosphofructo-2-kinase / fructose-2,6-biphosphatase 3: 104108925.
* D-Fructose 1-phosphate <=> Glycerone phosphate + D-Glyceraldehyde (R02568, EC 4.1.2.13). Catalysed by fructose-bisphosphate aldolase, class I: 104106960, 104113388, 104089017, 104110146, 104112681, 104089863, 104121119, 104095422.
* beta-D-Fructose 2,6-bisphosphate => beta-D-Fructose 6-phosphate. beta-D-Fructose 2,6-bisphosphate + H2O <=> beta-D-Fructose 6-phosphate + Orthophosphate (R02731, EC 3.1.3.46). Catalysed by 6-phosphofructo-2-kinase / fructose-2,6-biphosphatase 3: 104108925.
* 1,4-beta-D-Mannan => D-Mannose. 1,4-beta-D-Mannan + (n-1) H2O <=> n D-Mannose (R01332, EC 3.2.1.78). Catalysed by mannan endo-1,4-beta-mannosidase: 104096825, 104107123, 104113215, 104086037, 104090422, 104097447, 104111493, 104121035, 104121579, 104087445, 104108653, 104108666, 104112906.
* ADP-mannose => D-Mannose 1-phosphate. ADP-mannose + H2O <=> AMP + D-Mannose 1-phosphate (R02677, EC 3.6.1.21). Catalysed by ADP-sugar diphosphatase: 104084675.
* D-Sorbitol <=> D-Fructose. D-Sorbitol + NAD+ <=> D-Fructose + NADH + H+ (R00875, EC 1.1.1.14). Catalysed by L-iditol 2-dehydrogenase: 104101984, 104109358.
* alpha-D-Glucose <=> D-Fructose (R00878, EC 5.3.1.5). Catalysed by xylose isomerase: 104101118.

## Modules complete in this genome
* Ascorbate biosynthesis, plants, fructose-6P => ascorbate (M00114)
* GDP-L-Fuc biosynthesis, GDP-Man => GDP-L-Fuc (M01016)
* GDP-Man biosynthesis, Man => GDP-Man (M01015)
* GDP-Man biosynthesis, Fru-6P => GDP-Man (M01000)
